# Fatty acid biosynthesis - Klebsiella pasteurii
KEGG pathway kpas00061
Organism: Klebsiella pasteurii (Prokaryotes > Bacteria > Enterobacteria > Klebsiella)
Genes are placed on KEGG's reference pathway by orthology. The organism may not use every step.
Class: Metabolism > Lipid metabolism

[Fatty acid biosynthesis, elongation (module M00083, complete in this genome)]
Step 1: Acetyl-[acyl-carrier protein] + Malonyl-[acyl-carrier protein] => Acetoacetyl-[acp]. Acetyl-[acyl-carrier protein] + Malonyl-[acyl-carrier protein] <=> Acetoacetyl-[acp] + CO2 + Acyl-carrier protein (R04355, EC 2.3.1.179, 2.3.1.41). Catalysed by 3-oxoacyl-[acyl-carrier-protein] synthase I: fabB (LUW96_27240); 3-oxoacyl-[acyl-carrier-protein] synthase II: LUW96_00990, LUW96_08100, fabF (LUW96_17935).
Step 2: Acetoacetyl-[acp] <=> (3R)-3-Hydroxybutanoyl-[acyl-carrier protein]. (3R)-3-Hydroxybutanoyl-[acyl-carrier protein] + NADP+ <=> Acetoacetyl-[acp] + NADPH + H+ (R04533, EC 1.1.1.100). Catalysed by 3-oxoacyl-[acyl-carrier protein] reductase: LUW96_00975, fabG (LUW96_02120), LUW96_08115, LUW96_12130, LUW96_17100, fabG (LUW96_17925), LUW96_21600.
Step 3: (3R)-3-Hydroxybutanoyl-[acyl-carrier protein] <=> But-2-enoyl-[acyl-carrier protein]. (3R)-3-Hydroxybutanoyl-[acyl-carrier protein] <=> But-2-enoyl-[acyl-carrier protein] + H2O (R04428, EC 4.2.1.59). Catalysed by 3-hydroxyacyl-[acyl-carrier protein] dehydratase / trans-2-decenoyl-[acyl-carrier protein] isomerase: fabA (LUW96_16915); 3-hydroxyacyl-[acyl-carrier-protein] dehydratase: fabZ (LUW96_11700).
Step 4: But-2-enoyl-[acyl-carrier protein] <=> Butyryl-[acp]. Butyryl-[acp] + NAD+ <=> But-2-enoyl-[acyl-carrier protein] + NADH + H+ (R04429, EC 1.3.1.9). Catalysed by enoyl-[acyl-carrier protein] reductase I: fabI (LUW96_18830). Alternatively: Butyryl-[acp] + NADP+ <=> But-2-enoyl-[acyl-carrier protein] + NADPH + H+ (R04430, EC 1.3.1.10). Catalysed by enoyl-[acyl-carrier protein] reductase I: fabI.
Step 5: Butyryl-[acp] + Malonyl-[acyl-carrier protein] => 3-Oxohexanoyl-[acp]. Butyryl-[acp] + Malonyl-[acyl-carrier protein] <=> 3-Oxohexanoyl-[acp] + CO2 + Acyl-carrier protein (R04952, EC 2.3.1.179, 2.3.1.41). Catalysed by 3-oxoacyl-[acyl-carrier-protein] synthase I: fabB; 3-oxoacyl-[acyl-carrier-protein] synthase II: LUW96_00990, LUW96_08100, fabF.
Step 6: 3-Oxohexanoyl-[acp] <=> (3R)-3-Hydroxyhexanoyl-[acyl-carrier protein]. (3R)-3-Hydroxyhexanoyl-[acyl-carrier protein] + NADP+ <=> 3-Oxohexanoyl-[acp] + NADPH + H+ (R04953, EC 1.1.1.100). Catalysed by 3-oxoacyl-[acyl-carrier protein] reductase: LUW96_00975, fabG, LUW96_08115, LUW96_12130, LUW96_17100, LUW96_21600.
Step 7: (3R)-3-Hydroxyhexanoyl-[acyl-carrier protein] <=> trans-Hex-2-enoyl-[acp]. (3R)-3-Hydroxyhexanoyl-[acyl-carrier protein] <=> trans-Hex-2-enoyl-[acp] + H2O (R04954, EC 4.2.1.59). Catalysed by 3-hydroxyacyl-[acyl-carrier protein] dehydratase / trans-2-decenoyl-[acyl-carrier protein] isomerase: fabA; 3-hydroxyacyl-[acyl-carrier-protein] dehydratase: fabZ.
Step 8: trans-Hex-2-enoyl-[acp] <=> Hexanoyl-[acp]. Hexanoyl-[acp] + NAD+ <=> trans-Hex-2-enoyl-[acp] + NADH + H+ (R04955, EC 1.3.1.9). Catalysed by enoyl-[acyl-carrier protein] reductase I: fabI. Alternatively: Hexanoyl-[acp] + NADP+ <=> trans-Hex-2-enoyl-[acp] + NADPH + H+ (R04956, EC 1.3.1.10). Catalysed by enoyl-[acyl-carrier protein] reductase I: fabI.
Step 9: Hexanoyl-[acp] + Malonyl-[acyl-carrier protein] => 3-Oxooctanoyl-[acp]. Hexanoyl-[acp] + Malonyl-[acyl-carrier protein] <=> 3-Oxooctanoyl-[acp] + CO2 + Acyl-carrier protein (R04957, EC 2.3.1.179, 2.3.1.41). Catalysed by 3-oxoacyl-[acyl-carrier-protein] synthase I: fabB; 3-oxoacyl-[acyl-carrier-protein] synthase II: LUW96_00990, LUW96_08100, fabF.
Step 10: 3-Oxooctanoyl-[acp] <=> (3R)-3-Hydroxyoctanoyl-[acyl-carrier protein]. (3R)-3-Hydroxyoctanoyl-[acyl-carrier protein] + NADP+ <=> 3-Oxooctanoyl-[acp] + NADPH + H+ (R04536, EC 1.1.1.100). Catalysed by 3-oxoacyl-[acyl-carrier protein] reductase: LUW96_00975, fabG, LUW96_08115, LUW96_12130, LUW96_17100, LUW96_21600.
Step 11: (3R)-3-Hydroxyoctanoyl-[acyl-carrier protein] <=> trans-Oct-2-enoyl-[acp]. (3R)-3-Hydroxyoctanoyl-[acyl-carrier protein] <=> trans-Oct-2-enoyl-[acp] + H2O (R04537, EC 4.2.1.59). Catalysed by 3-hydroxyacyl-[acyl-carrier protein] dehydratase / trans-2-decenoyl-[acyl-carrier protein] isomerase: fabA; 3-hydroxyacyl-[acyl-carrier-protein] dehydratase: fabZ.
Step 12: trans-Oct-2-enoyl-[acp] <=> Octanoyl-[acp]. Octanoyl-[acp] + NAD+ <=> trans-Oct-2-enoyl-[acp] + NADH + H+ (R04958, EC 1.3.1.9). Catalysed by enoyl-[acyl-carrier protein] reductase I: fabI. Alternatively: Octanoyl-[acp] + NADP+ <=> trans-Oct-2-enoyl-[acp] + NADPH + H+ (R04959, EC 1.3.1.10). Catalysed by enoyl-[acyl-carrier protein] reductase I: fabI.
Step 13: Octanoyl-[acp] + Malonyl-[acyl-carrier protein] => 3-Oxodecanoyl-[acp]. Octanoyl-[acp] + Malonyl-[acyl-carrier protein] <=> 3-Oxodecanoyl-[acp] + CO2 + Acyl-carrier protein (R04960, EC 2.3.1.179, 2.3.1.41). Catalysed by 3-oxoacyl-[acyl-carrier-protein] synthase I: fabB; 3-oxoacyl-[acyl-carrier-protein] synthase II: LUW96_00990, LUW96_08100, fabF.
Step 14: 3-Oxodecanoyl-[acp] <=> (3R)-3-Hydroxydecanoyl-[acyl-carrier protein]. (3R)-3-Hydroxydecanoyl-[acyl-carrier protein] + NADP+ <=> 3-Oxodecanoyl-[acp] + NADPH (R04534, EC 1.1.1.100). Catalysed by 3-oxoacyl-[acyl-carrier protein] reductase: LUW96_00975, fabG, LUW96_08115, LUW96_12130, LUW96_17100, LUW96_21600.
Step 15: (3R)-3-Hydroxydecanoyl-[acyl-carrier protein] <=> trans-Dec-2-enoyl-[acp]. (3R)-3-Hydroxydecanoyl-[acyl-carrier protein] <=> trans-Dec-2-enoyl-[acp] + H2O (R04535, EC 4.2.1.59). Catalysed by 3-hydroxyacyl-[acyl-carrier protein] dehydratase / trans-2-decenoyl-[acyl-carrier protein] isomerase: fabA; 3-hydroxyacyl-[acyl-carrier-protein] dehydratase: fabZ.
Step 16: trans-Dec-2-enoyl-[acp] <=> Decanoyl-[acp]. Decanoyl-[acp] + NAD+ <=> trans-Dec-2-enoyl-[acp] + NADH + H+ (R04961, EC 1.3.1.9). Catalysed by enoyl-[acyl-carrier protein] reductase I: fabI. Alternatively: Decanoyl-[acp] + NADP+ <=> trans-Dec-2-enoyl-[acp] + NADPH + H+ (R04962, EC 1.3.1.10). Catalysed by enoyl-[acyl-carrier protein] reductase I: fabI.
Step 17: Decanoyl-[acp] + Malonyl-[acyl-carrier protein] => 3-Oxododecanoyl-[acp]. Decanoyl-[acp] + Malonyl-[acyl-carrier protein] <=> 3-Oxododecanoyl-[acp] + CO2 + Acyl-carrier protein (R04963, EC 2.3.1.179, 2.3.1.41). Catalysed by 3-oxoacyl-[acyl-carrier-protein] synthase I: fabB; 3-oxoacyl-[acyl-carrier-protein] synthase II: LUW96_00990, LUW96_08100, fabF.
Step 18: 3-Oxododecanoyl-[acp] <=> (3R)-3-Hydroxydodecanoyl-[acyl-carrier protein]. (3R)-3-Hydroxydodecanoyl-[acyl-carrier protein] + NADP+ <=> 3-Oxododecanoyl-[acp] + NADPH + H+ (R04964, EC 1.1.1.100). Catalysed by 3-oxoacyl-[acyl-carrier protein] reductase: LUW96_00975, fabG, LUW96_08115, LUW96_12130, LUW96_17100, LUW96_21600.
Step 19: (3R)-3-Hydroxydodecanoyl-[acyl-carrier protein] <=> trans-Dodec-2-enoyl-[acp]. (3R)-3-Hydroxydodecanoyl-[acyl-carrier protein] <=> trans-Dodec-2-enoyl-[acp] + H2O (R04965, EC 4.2.1.59). Catalysed by 3-hydroxyacyl-[acyl-carrier protein] dehydratase / trans-2-decenoyl-[acyl-carrier protein] isomerase: fabA; 3-hydroxyacyl-[acyl-carrier-protein] dehydratase: fabZ.
Step 20: trans-Dodec-2-enoyl-[acp] <=> Dodecanoyl-[acyl-carrier protein]. Dodecanoyl-[acyl-carrier protein] + NAD+ <=> trans-Dodec-2-enoyl-[acp] + NADH + H+ (R04724, EC 1.3.1.9). Catalysed by enoyl-[acyl-carrier protein] reductase I: fabI. Alternatively: Dodecanoyl-[acyl-carrier protein] + NADP+ <=> trans-Dodec-2-enoyl-[acp] + NADPH + H+ (R04725, EC 1.3.1.10). Catalysed by enoyl-[acyl-carrier protein] reductase I: fabI.
Step 21: Dodecanoyl-[acyl-carrier protein] + Malonyl-[acyl-carrier protein] => 3-Oxotetradecanoyl-[acp]. Dodecanoyl-[acyl-carrier protein] + Malonyl-[acyl-carrier protein] <=> 3-Oxotetradecanoyl-[acp] + CO2 + Acyl-carrier protein (R04726, EC 2.3.1.179, 2.3.1.41). Catalysed by 3-oxoacyl-[acyl-carrier-protein] synthase I: fabB; 3-oxoacyl-[acyl-carrier-protein] synthase II: LUW96_00990, LUW96_08100, fabF.
Step 22: 3-Oxotetradecanoyl-[acp] <=> (3R)-3-Hydroxytetradecanoyl-[acyl-carrier protein]. (3R)-3-Hydroxytetradecanoyl-[acyl-carrier protein] + NADP+ <=> 3-Oxotetradecanoyl-[acp] + NADPH + H+ (R04566, EC 1.1.1.100). Catalysed by 3-oxoacyl-[acyl-carrier protein] reductase: LUW96_00975, fabG, LUW96_08115, LUW96_12130, LUW96_17100, LUW96_21600.
Step 23: (3R)-3-Hydroxytetradecanoyl-[acyl-carrier protein] <=> trans-Tetradec-2-enoyl-[acp]. (3R)-3-Hydroxytetradecanoyl-[acyl-carrier protein] <=> trans-Tetradec-2-enoyl-[acp] + H2O (R04568, EC 4.2.1.59). Catalysed by 3-hydroxyacyl-[acyl-carrier protein] dehydratase / trans-2-decenoyl-[acyl-carrier protein] isomerase: fabA; 3-hydroxyacyl-[acyl-carrier-protein] dehydratase: fabZ.
Step 24: trans-Tetradec-2-enoyl-[acp] <=> Tetradecanoyl-[acp]. Tetradecanoyl-[acp] + NAD+ <=> trans-Tetradec-2-enoyl-[acp] + NADH + H+ (R04966, EC 1.3.1.9). Catalysed by enoyl-[acyl-carrier protein] reductase I: fabI. Alternatively: Tetradecanoyl-[acp] + NADP+ <=> trans-Tetradec-2-enoyl-[acp] + NADPH + H+ (R04967, EC 1.3.1.10). Catalysed by enoyl-[acyl-carrier protein] reductase I: fabI.
Step 25: Tetradecanoyl-[acp] + Malonyl-[acyl-carrier protein] => 3-Oxohexadecanoyl-[acp]. Tetradecanoyl-[acp] + Malonyl-[acyl-carrier protein] <=> 3-Oxohexadecanoyl-[acp] + CO2 + Acyl-carrier protein (R04968, EC 2.3.1.179, 2.3.1.41). Catalysed by 3-oxoacyl-[acyl-carrier-protein] synthase I: fabB; 3-oxoacyl-[acyl-carrier-protein] synthase II: LUW96_00990, LUW96_08100, fabF.
Step 26: 3-Oxohexadecanoyl-[acp] <=> (3R)-3-Hydroxypalmitoyl-[acyl-carrier protein]. (3R)-3-Hydroxypalmitoyl-[acyl-carrier protein] + NADP+ <=> 3-Oxohexadecanoyl-[acp] + NADPH + H+ (R04543, EC 1.1.1.100). Catalysed by 3-oxoacyl-[acyl-carrier protein] reductase: LUW96_00975, fabG, LUW96_08115, LUW96_12130, LUW96_17100, LUW96_21600.
Step 27: (3R)-3-Hydroxypalmitoyl-[acyl-carrier protein] <=> trans-Hexadec-2-enoyl-[acp]. (3R)-3-Hydroxypalmitoyl-[acyl-carrier protein] <=> trans-Hexadec-2-enoyl-[acp] + H2O (R04544, EC 4.2.1.59). Catalysed by 3-hydroxyacyl-[acyl-carrier protein] dehydratase / trans-2-decenoyl-[acyl-carrier protein] isomerase: fabA; 3-hydroxyacyl-[acyl-carrier-protein] dehydratase: fabZ.
Step 28: trans-Hexadec-2-enoyl-[acp] <=> Hexadecanoyl-[acp]. Hexadecanoyl-[acp] + NAD+ <=> trans-Hexadec-2-enoyl-[acp] + NADH + H+ (R04969, EC 1.3.1.9). Catalysed by enoyl-[acyl-carrier protein] reductase I: fabI. Alternatively: Hexadecanoyl-[acp] + NADP+ <=> trans-Hexadec-2-enoyl-[acp] + NADPH + H+ (R04970, EC 1.3.1.10). Catalysed by enoyl-[acyl-carrier protein] reductase I: fabI.

[Fatty acid biosynthesis, initiation (module M00082, complete in this genome)]
Step 1: Acetyl-CoA <=> Malonyl-CoA. ATP + Acetyl-CoA + HCO3- <=> ADP + Orthophosphate + Malonyl-CoA (R00742, EC 6.4.1.2). Catalysed by acetyl-CoA carboxylase, biotin carboxylase subunit: accC (LUW96_04080); acetyl-CoA carboxylase carboxyl transferase subunit alpha: accA (LUW96_11725); acetyl-CoA carboxylase carboxyl transferase subunit beta: accD (LUW96_27205); acetyl-CoA carboxylase biotin carboxyl carrier protein: accB (LUW96_04075).
Step 2: Malonyl-CoA => Malonyl-[acyl-carrier protein]. Malonyl-CoA + Acyl-carrier protein <=> CoA + Malonyl-[acyl-carrier protein] (R01626, EC 2.3.1.39). Catalysed by [acyl-carrier-protein] S-malonyltransferase: LUW96_12965, fabD (LUW96_17920).
Step 3: From the substrate of step 1: Acetyl-CoA => Acetyl-[acyl-carrier protein]. Reaction R01624. No gene is listed for this step.
Step 4: Acetyl-[acyl-carrier protein] + Malonyl-[acyl-carrier protein] => Acetoacetyl-[acp]. Reaction R04355 (fabB, LUW96_00990, LUW96_08100, fabF), as in step 1 of module M00083.
  Alternative to steps 3-4: Acetyl-CoA + Malonyl-[acyl-carrier protein] => Acetoacetyl-[acp]. Acetyl-CoA + Malonyl-[acyl-carrier protein] <=> Acetoacetyl-[acp] + CoA + CO2 (R10707, EC 2.3.1.180). Catalysed by 3-oxoacyl-[acyl-carrier-protein] synthase III: LUW96_17915.

[Further reactions]
  Hexadecanoic acid => Palmitoyl-CoA. ATP + Hexadecanoic acid + CoA <=> AMP + Palmitoyl-CoA + Diphosphate (R01280, EC 6.2.1.3). Catalysed by long-chain-fatty-acid---CoA ligase: fadD (LUW96_24175).
  Acyl-[acyl-carrier protein] + Malonyl-[acyl-carrier protein] => 3-Oxoacyl-[acyl-carrier protein]. Acyl-[acyl-carrier protein] + Malonyl-[acyl-carrier protein] <=> 3-Oxoacyl-[acyl-carrier protein] + CO2 + Acyl-carrier protein (R02768, EC 2.3.1.179, 2.3.1.41). Catalysed by 3-oxoacyl-[acyl-carrier-protein] synthase I: fabB; 3-oxoacyl-[acyl-carrier-protein] synthase II: LUW96_00990, LUW96_08100, fabF.
  3-Oxoacyl-[acyl-carrier protein] <=> (3R)-3-Hydroxyacyl-[acyl-carrier protein]. (3R)-3-Hydroxyacyl-[acyl-carrier protein] + NADP+ <=> 3-Oxoacyl-[acyl-carrier protein] + NADPH + H+ (R02767, EC 1.1.1.100). Catalysed by 3-oxoacyl-[acyl-carrier protein] reductase: LUW96_00975, fabG, LUW96_08115, LUW96_12130, LUW96_17100, LUW96_21600.
  (3R)-3-Hydroxyacyl-[acyl-carrier protein] <=> trans-2,3-Dehydroacyl-[acyl-carrier protein]. (3R)-3-Hydroxyacyl-[acyl-carrier protein] <=> trans-2,3-Dehydroacyl-[acyl-carrier protein] + H2O (R10208, EC 4.2.1.59). Catalysed by 3-hydroxyacyl-[acyl-carrier protein] dehydratase / trans-2-decenoyl-[acyl-carrier protein] isomerase: fabA; 3-hydroxyacyl-[acyl-carrier-protein] dehydratase: fabZ.
  trans-2,3-Dehydroacyl-[acyl-carrier protein] <=> Acyl-[acyl-carrier protein]. Acyl-[acyl-carrier protein] + NAD+ <=> trans-2,3-Dehydroacyl-[acyl-carrier protein] + NADH + H+ (R01403, EC 1.3.1.9). Catalysed by enoyl-[acyl-carrier protein] reductase I: fabI.
  trans-2,3-Dehydroacyl-[acyl-carrier protein] <=> Acyl-[acyl-carrier protein]. Acyl-[acyl-carrier protein] + NADP+ <=> trans-2,3-Dehydroacyl-[acyl-carrier protein] + NADPH + H+ (R01404, EC 1.3.1.10). Catalysed by enoyl-[acyl-carrier protein] reductase I: fabI.
  Hexadecanoyl-[acp] + Malonyl-[acyl-carrier protein] => 3-Oxostearoyl-[acp]. Hexadecanoyl-[acp] + Malonyl-[acyl-carrier protein] <=> 3-Oxostearoyl-[acp] + Acyl-carrier protein + CO2 (R07762, EC 2.3.1.179, 2.3.1.41). Catalysed by 3-oxoacyl-[acyl-carrier-protein] synthase I: fabB; 3-oxoacyl-[acyl-carrier-protein] synthase II: LUW96_00990, LUW96_08100, fabF.
  3-Oxostearoyl-[acp] <=> (3R)-3-Hydroxyoctadecanoyl-[acyl-carrier protein]. 3-Oxostearoyl-[acp] + NADPH + H+ <=> (3R)-3-Hydroxyoctadecanoyl-[acyl-carrier protein] + NADP+ (R07763, EC 1.1.1.100). Catalysed by 3-oxoacyl-[acyl-carrier protein] reductase: LUW96_00975, fabG, LUW96_08115, LUW96_12130, LUW96_17100, LUW96_21600.
  (3R)-3-Hydroxyoctadecanoyl-[acyl-carrier protein] <=> (2E)-Octadecenoyl-[acp]. (3R)-3-Hydroxyoctadecanoyl-[acyl-carrier protein] <=> (2E)-Octadecenoyl-[acp] + H2O (R07764, EC 2.3.1.-, 4.2.1.-). Catalysed by 3-hydroxyacyl-[acyl-carrier-protein] dehydratase: fabZ.
  (2E)-Octadecenoyl-[acp] <=> Octadecanoyl-[acyl-carrier protein]. (2E)-Octadecenoyl-[acp] + NADH + H+ <=> Octadecanoyl-[acyl-carrier protein] + NAD+ (R07765, EC 1.3.1.9). Catalysed by enoyl-[acyl-carrier protein] reductase I: fabI.
  trans-Dec-2-enoyl-[acp] <=> cis-Dec-3-enoyl-[acp] (R07639, EC 5.3.3.14). Catalysed by 3-hydroxyacyl-[acyl-carrier protein] dehydratase / trans-2-decenoyl-[acyl-carrier protein] isomerase: fabA.
  Long-chain fatty acid => Long-chain acyl-CoA. ATP + Long-chain fatty acid + CoA <=> AMP + Diphosphate + Long-chain acyl-CoA (R00390, EC 6.2.1.3). Catalysed by long-chain-fatty-acid---CoA ligase: fadD.

[Modules complete in this genome]
  beta-Oxidation, acyl-CoA synthesis (M00086)
  Fatty acid biosynthesis, initiation (M00082)
  Fatty acid biosynthesis, elongation (M00083)
